Path2Models BMID000000141354: Thiamine metabolism
Organism: Drosophila pseudoobscura pseudoobscura
6 reactions and 3 genes.
The model assigns no subsystems; reactions are grouped by the KEGG pathway of their KEGG reaction, so a group may be only a fragment of its pathway. Arrows are two-way because the pipeline did not curate directions.

reaction | equation | compartment | EC | gene rule | PMID
ATP:thiamine-diphosphate phosphotransferase | Thiamin triphosphate + ADP <-> ATP + Thiamine diphosphate | intracellular | 2.7.4.15, 2.7.6.2 | Dpse_GA13203 | -
Thiamin diphosphate phosphohydrolase | H2O + Thiamine diphosphate <-> H(+) + thiamine(1+) monophosphate(2-) + phosphate | intracellular | 3.6.1.15 | Dpse_GA10412 | -
ATP:thiamin-phosphate phosphotransferase | ATP + thiamine(1+) monophosphate(2-) <-> ADP + Thiamine diphosphate | intracellular | 2.7.4.16 | Dpse_GA10412 | -
ATP:thiamine diphosphotransferase | H(+) + AMP + Thiamine diphosphate <-> ATP + Thiamine | intracellular | 2.7.6.2 | Dpse_GA13203 | -
Thiamin-triphosphate phosphohydrolase | Thiamin triphosphate + H2O <-> H(+) + Thiamine diphosphate + phosphate | intracellular | 3.6.1.28 | Dpse_GA13203 | -
L-cysteine:[ThiI] sulfurtransferase | L-cysteine zwitterion + [Enzyme]-cysteine <-> L-alanine zwitterion + [Enzyme]-S-sulfanylcysteine | intracellular | 2.8.1.7 | Dpse_GA11518 | -